Organism: Amycolatopsis methanolica 239. Proteins placed by automatic annotation (unreviewed entries).

Sub-pathway: 5-oxo-4,5-dihydro-2-furylacetate from catechol
Step 3 of 3: muconolactone Delta-isomerase (EC 5.3.3.4). Genes: catC (AMETH_2832, A0A076MQF5), catC (AMETH_2174, A0A076MTM1)
  (S)-muconolactone = (4,5-dihydro-5-oxofuran-2-yl)-acetate [RHEA:12348]

Pathway: beta-ketoadipate pathway (aromatic compound metabolism) in Amycolatopsis methanolica 239.
